# Folate biosynthesis - Parerythrobacter aurantius
KEGG pathway paui00790
Organism: Parerythrobacter aurantius (Prokaryotes > Bacteria > Alphaproteobacteria > Parerythrobacter)
Projected from a reference pathway through KEGG orthologs, so not all of it need apply to this organism.
Only part of this genome's gene assignments is listed here.
Class: Metabolism > Metabolism of cofactors and vitamins

## Tetrahydrofolate biosynthesis, GTP => THF (module M00126, partly present)
Step 1: GTP => Formamidopyrimidine nucleoside triphosphate. GTP + H2O <=> Formamidopyrimidine nucleoside triphosphate (R00428, EC 3.5.4.16). Catalysed by GTP cyclohydrolase IA: folE (WAB17_13220).
Step 2: Formamidopyrimidine nucleoside triphosphate => 2,5-Diaminopyrimidine nucleoside triphosphate. Formamidopyrimidine nucleoside triphosphate + H2O <=> 2,5-Diaminopyrimidine nucleoside triphosphate + Formate (R05046, EC 3.5.4.16). Catalysed by GTP cyclohydrolase IA: folE.
Step 3: 2,5-Diaminopyrimidine nucleoside triphosphate <=> 2,5-Diamino-6-(5'-triphosphoryl-3',4'-trihydroxy-2'-oxopentyl)-amino-4-oxopyrimidine (R05048, EC 3.5.4.16). Catalysed by GTP cyclohydrolase IA: folE.
Step 4: 2,5-Diamino-6-(5'-triphosphoryl-3',4'-trihydroxy-2'-oxopentyl)-amino-4-oxopyrimidine => 7,8-Dihydroneopterin 3'-triphosphate. 7,8-Dihydroneopterin 3'-triphosphate + H2O <=> 2,5-Diamino-6-(5'-triphosphoryl-3',4'-trihydroxy-2'-oxopentyl)-amino-4-oxopyrimidine (R04639, EC 3.5.4.16). Catalysed by GTP cyclohydrolase IA: folE.
Step 5: 7,8-Dihydroneopterin 3'-triphosphate => Dihydroneopterin phosphate. Reaction R04638.
Step 6: Dihydroneopterin phosphate => 7,8-Dihydroneopterin. Reaction R04621.
- Alternative to steps 5-6: 7,8-Dihydroneopterin 3'-triphosphate => 7,8-Dihydroneopterin. 7,8-Dihydroneopterin 3'-triphosphate + 3 H2O <=> 7,8-Dihydroneopterin + 3 Orthophosphate (R04620, EC 3.1.3.1). Catalysed by alkaline phosphatase D: WAB17_01180, WAB17_05515.
Step 7: 7,8-Dihydroneopterin => 6-(Hydroxymethyl)-7,8-dihydropterin. Reaction R03504.
Step 8: 6-(Hydroxymethyl)-7,8-dihydropterin => 6-Hydroxymethyl-7,8-dihydropterin diphosphate. Reaction R03503.
Step 9: From the product of step 7: 6-(Hydroxymethyl)-7,8-dihydropterin => Dihydropteroate. 6-(Hydroxymethyl)-7,8-dihydropterin + 4-Aminobenzoate <=> Dihydropteroate + H2O (R03066, EC 2.5.1.15). Catalysed by dihydropteroate synthase: folP (WAB17_01185).
Step 10: From the product of step 8: 6-Hydroxymethyl-7,8-dihydropterin diphosphate => Dihydropteroate. 6-Hydroxymethyl-7,8-dihydropterin diphosphate + 4-Aminobenzoate <=> Diphosphate + Dihydropteroate (R03067, EC 2.5.1.15). Catalysed by dihydropteroate synthase: folP.
Step 11: Dihydropteroate => Dihydrofolate. ATP + Dihydropteroate + L-Glutamate <=> ADP + Orthophosphate + Dihydrofolate (R02237, EC 6.3.2.12, 6.3.2.17). Catalysed by dihydrofolate synthase / folylpolyglutamate synthase: WAB17_10580.
Step 12: Dihydrofolate <=> Tetrahydrofolate. Reaction R00936 or R00939.

## PreQ1 biosynthesis, GTP => 7-Aminomethyl-7-deazaguanine (module M00988, partly present)
Step 1: GTP => Formamidopyrimidine nucleoside triphosphate. Reaction R00428 (folE), as in step 1 of module M00126.
Step 2: Formamidopyrimidine nucleoside triphosphate => 2,5-Diaminopyrimidine nucleoside triphosphate. Reaction R05046 (folE), as in step 2 of module M00126.
Step 3: 2,5-Diaminopyrimidine nucleoside triphosphate => 2,5-Diamino-6-(5'-triphosphoryl-3',4'-trihydroxy-2'-oxopentyl)-amino-4-oxopyrimidine. Reaction R05048 (folE), as in step 3 of module M00126.
Step 4: 2,5-Diamino-6-(5'-triphosphoryl-3',4'-trihydroxy-2'-oxopentyl)-amino-4-oxopyrimidine => 7,8-Dihydroneopterin 3'-triphosphate. Reaction R04639 (folE), as in step 4 of module M00126.
Step 5: 7,8-Dihydroneopterin 3'-triphosphate => 6-Carboxy-5,6,7,8-tetrahydropterin. Reaction R09959.
Step 6: 6-Carboxy-5,6,7,8-tetrahydropterin => 7-Carboxy-7-carbaguanine. Reaction R10002.
Step 7: 7-Carboxy-7-carbaguanine => 7-Cyano-7-carbaguanine. 2 ATP + Ammonia + 7-Carboxy-7-carbaguanine <=> 2 AMP + 2 Diphosphate + 7-Cyano-7-carbaguanine (R09978, EC 6.3.4.20). Catalysed by 7-cyano-7-deazaguanine synthase: queC (WAB17_05240).
Step 8: 7-Cyano-7-carbaguanine => 7-Aminomethyl-7-carbaguanine. 7-Aminomethyl-7-carbaguanine + 2 NADP+ <=> 7-Cyano-7-carbaguanine + 2 NADPH + 2 H+ (R07605, EC 1.7.1.13). Catalysed by 7-cyano-7-deazaguanine reductase: queF (WAB17_01555).

## Further reactions
- GTP => 2,5-Diamino-6-(5-phospho-D-ribosylamino)pyrimidin-4(3H)-one. GTP + 4 H2O <=> Formate + 2,5-Diamino-6-(5-phospho-D-ribosylamino)pyrimidin-4(3H)-one + 2 Orthophosphate (R00425, EC 3.5.4.25). Catalysed by GTP cyclohydrolase II: ribA (WAB17_07150); 3,4-dihydroxy 2-butanone 4-phosphate synthase / GTP cyclohydrolase II: ribB (WAB17_12440).
- GTP => (8S)-3',8-Cyclo-7,8-dihydroguanosine 5'-triphosphate. GTP + S-Adenosyl-L-methionine + Reduced acceptor <=> (8S)-3',8-Cyclo-7,8-dihydroguanosine 5'-triphosphate + 5'-Deoxyadenosine + L-Methionine + Acceptor (R09394, EC 4.1.99.22). Catalysed by GTP 3',8-cyclase: moaA (WAB17_00695).
- (8S)-3',8-Cyclo-7,8-dihydroguanosine 5'-triphosphate => Precursor Z. (8S)-3',8-Cyclo-7,8-dihydroguanosine 5'-triphosphate + H2O <=> Precursor Z + Diphosphate (R11372, EC 4.6.1.17). Catalysed by cyclic pyranopterin monophosphate synthase: moaC (WAB17_11675).
- Molybdopterin => Adenylated molybdopterin. ATP + Molybdopterin <=> Diphosphate + Adenylated molybdopterin (R09726, EC 2.7.7.75). Catalysed by molybdopterin adenylyltransferase: moaB (WAB17_11270).
- Tetrahydrofolate <=> THF-L-glutamate. ATP + Tetrahydrofolate + L-Glutamate <=> ADP + Orthophosphate + THF-L-glutamate (R00942, EC 6.3.2.17). Catalysed by dihydrofolate synthase / folylpolyglutamate synthase: WAB17_10580.
- Tetrahydrobiopterin => 4a-Hydroxytetrahydrobiopterin. L-Phenylalanine + Tetrahydrobiopterin + Oxygen <=> L-Tyrosine + 4a-Hydroxytetrahydrobiopterin (R07211, EC 1.14.16.1). Catalysed by phenylalanine-4-hydroxylase: phhA (WAB17_07080).
- Chorismate => 4-Amino-4-deoxychorismate. Chorismate + L-Glutamine <=> 4-Amino-4-deoxychorismate + L-Glutamate (R01716, EC 2.6.1.85). Catalysed by para-aminobenzoate synthetase / 4-amino-4-deoxychorismate lyase: pabB (WAB17_07185).
- 4-Amino-4-deoxychorismate => 4-Aminobenzoate. 4-Amino-4-deoxychorismate <=> 4-Aminobenzoate + Pyruvate (R05553, EC 4.1.3.38). Catalysed by para-aminobenzoate synthetase / 4-amino-4-deoxychorismate lyase: pabB.
- THF-polyglutamate <=> THF-polyglutamate. ATP + THF-polyglutamate(n) + L-Glutamate <=> ADP + Orthophosphate + THF-polyglutamate(n+1) (R04241, EC 6.3.2.17). Catalysed by dihydrofolate synthase / folylpolyglutamate synthase: WAB17_10580.
